UMP biosynthesis via de novo pathway in Hassallia byssoidea VB512170

Class: Pyrimidine metabolism. Proteins placed by automatic annotation (unreviewed entries).

Sub-pathway: (S)-dihydroorotate from bicarbonate
Step 1 of 3: carbamoyl-phosphate synthase (glutamine-hydrolyzing) (EC 6.3.5.5); glutaminase (EC 3.5.1.2). Genes: carA (PI95_002355, A0A846H4D0)
  hydrogencarbonate + L-glutamine + 2 ATP + H2O = carbamoyl phosphate + L-glutamate + 2 ADP + phosphate + 2 H(+) [RHEA:18633]
  L-glutamine + H2O = L-glutamate + NH4(+) [RHEA:15889]
Step 1 of 3: carbamoyl-phosphate synthase (glutamine-hydrolyzing) (EC 6.3.5.5); carbamoyl-phosphate synthase (ammonia) (EC 6.3.4.16). Genes: carB (PI95_027965, A0A846HI34)
  hydrogencarbonate + L-glutamine + 2 ATP + H2O = carbamoyl phosphate + L-glutamate + 2 ADP + phosphate + 2 H(+) [RHEA:18633]
  hydrogencarbonate + NH4(+) + 2 ATP = carbamoyl phosphate + 2 ADP + phosphate + 2 H(+) [RHEA:18029]
Step 2 of 3: aspartate carbamoyltransferase (EC 2.1.3.2). Genes: pyrB (PI95_005060, A0A846H3J6), pyrB (PI95_023770, A0A846HDL4)
  carbamoyl phosphate + L-aspartate = N-carbamoyl-L-aspartate + phosphate + H(+) [RHEA:20013]

Sub-pathway: orotate from (S)-dihydroorotate (quinone route)
Step 1 of 1: dihydroorotate dehydrogenase (quinone) (EC 1.3.5.2). Genes: pyrD (PI95_027010, A0A846HI40)
  (S)-dihydroorotate + a quinone = orotate + a quinol [RHEA:30187]

Sub-pathway: UMP from orotate
Step 1 of 2: orotate phosphoribosyltransferase (EC 2.4.2.10). Genes: pyrE (PI95_010330, A0A846H7L2)
  orotidine 5'-phosphate + diphosphate = orotate + 5-phospho-alpha-D-ribose 1-diphosphate [RHEA:10380]
Step 2 of 2: orotidine-5'-phosphate decarboxylase (EC 4.1.1.23). Genes: pyrF (PI95_032700, A0A846HJF4)
  orotidine 5'-phosphate + H(+) = UMP + CO2 [RHEA:11596]
Step 2 of 2: orotidine-5'-phosphate decarboxylase (EC 4.1.1.23); orotate phosphoribosyltransferase (EC 2.4.2.10). Genes: pyrE (PI95_018370, A0A846HD00)
  orotidine 5'-phosphate + H(+) = UMP + CO2 [RHEA:11596]
  orotidine 5'-phosphate + diphosphate = orotate + 5-phospho-alpha-D-ribose 1-diphosphate [RHEA:10380]
